A KEGG organism pathway
Organism: Devosia rhizosphaerae (Prokaryotes > Bacteria > Alphaproteobacteria > Devosia)
The steps and any description are KEGG's general ones. This genome's genes are matched to them by orthology.
Only part of this genome's gene assignments is listed here.

Reaction sequence 1 (genes listed for only part of it):
Step 1: L-Aspartate => 4-Phospho-L-aspartate. Reaction R00480.
Step 2: 4-Phospho-L-aspartate => L-Aspartate 4-semialdehyde. Reaction R02291.
Step 3: L-Aspartate 4-semialdehyde => L-2,4-Diaminobutanoate. L-Glutamate + L-Aspartate 4-semialdehyde <=> 2-Oxoglutarate + L-2,4-Diaminobutanoate (R06977, EC 2.6.1.76). Catalysed by diaminobutyrate-2-oxoglutarate transaminase: ectB (QOV41_14840).
Step 4: L-2,4-Diaminobutanoate => N(gamma)-Acetyldiaminobutyrate. L-2,4-Diaminobutanoate + Acetyl-CoA <=> N(gamma)-Acetyldiaminobutyrate + CoA (R06978, EC 2.3.1.178). Catalysed by L-2,4-diaminobutyric acid acetyltransferase: ectA (QOV41_14835).
Step 5: N(gamma)-Acetyldiaminobutyrate => Ectoine. N(gamma)-Acetyldiaminobutyrate <=> H2O + Ectoine (R06979, EC 4.2.1.108). Catalysed by L-ectoine synthase: QOV41_14845.

Reaction sequence 2:
Step 1: Choline => Betaine aldehyde. Choline + Acceptor <=> Betaine aldehyde + Reduced acceptor (R01025, EC 1.1.99.1). Catalysed by choline dehydrogenase: betA (QOV41_09050).
Step 2: Betaine aldehyde => Betaine. Betaine aldehyde + NAD+ + H2O <=> Betaine + NADH + 2 H+ (R02565, EC 1.2.1.8). Catalysed by betaine-aldehyde dehydrogenase: betB (QOV41_09055). Alternatively: Betaine aldehyde + NADP+ + H2O <=> Betaine + NADPH + 2 H+ (R02566, EC 1.2.1.8). Catalysed by betaine-aldehyde dehydrogenase: betB.

Reaction sequence 3:
Step 1: Glycine + Lipoylprotein <=> [Protein]-S8-aminomethyldihydrolipoyllysine + CO2 (R03425, EC 1.4.4.2). Catalysed by glycine cleavage system P protein (glycine dehydrogenase) subunit 1: gcvPA (QOV41_16455).
Step 2: [Protein]-S8-aminomethyldihydrolipoyllysine + Tetrahydrofolate <=> Dihydrolipoylprotein + 5,10-Methylenetetrahydrofolate + Ammonia (R04125, EC 2.1.2.10). Catalysed by glycine cleavage system T protein (aminomethyltransferase): gcvT (QOV41_16445).
Step 3: Dihydrolipoylprotein => Lipoylprotein. Dihydrolipoylprotein + NAD+ <=> Lipoylprotein + NADH + H+ (R03815, EC 1.8.1.4). Catalysed by dihydrolipoyl dehydrogenase: lpdA (QOV41_05240), lpdA (QOV41_11130).
Step 4: From the substrate of step 2: Glycine + Tetrahydrofolate => Ammonia + 5,10-Methylenetetrahydrofolate. Glycine + Tetrahydrofolate + NAD+ <=> 5,10-Methylenetetrahydrofolate + Ammonia + CO2 + NADH + H+ (R01221, EC 1.4.1.27). Catalysed by glycine cleavage system P protein (glycine dehydrogenase) subunit 1: gcvPA; dihydrolipoyl dehydrogenase: lpdA; glycine cleavage system T protein (aminomethyltransferase): gcvT; glycine cleavage system H protein: gcvH (QOV41_16450).

Reaction sequence 4 (genes listed for only part of it):
Step 1: 3-Phospho-D-glycerate <=> 3-Phosphonooxypyruvate. 3-Phospho-D-glycerate + NAD+ <=> 3-Phosphonooxypyruvate + NADH + H+ (R01513, EC 1.1.1.95). Catalysed by D-3-phosphoglycerate dehydrogenase / 2-oxoglutarate reductase: serA (QOV41_04720).
Step 2: 3-Phosphonooxypyruvate <=> O-Phospho-L-serine. Reaction R04173.
Step 3: O-Phospho-L-serine => L-Serine. O-Phospho-L-serine + H2O <=> L-Serine + Orthophosphate (R00582, EC 3.1.3.3). Catalysed by phosphoserine phosphatase: serB (QOV41_07250).

Further reactions:
O-Phospho-L-homoserine => L-Threonine. O-Phospho-L-homoserine + H2O <=> L-Threonine + Orthophosphate (R01466, EC 4.2.3.1). Catalysed by threonine synthase: thrC (QOV41_16500).
Glycine <=> L-Serine. 5,10-Methylenetetrahydrofolate + Glycine + H2O <=> Tetrahydrofolate + L-Serine (R00945, EC 2.1.2.1). Catalysed by glycine hydroxymethyltransferase: glyA (QOV41_13860).
L-Serine => Pyruvate. L-Serine <=> Pyruvate + Ammonia (R00220, EC 4.3.1.19). Catalysed by threonine dehydratase: ilvA (QOV41_18175).
Ectoine => 5-Hydroxyectoine. Ectoine + 2-Oxoglutarate + Oxygen <=> 5-Hydroxyectoine + Succinate + CO2 (R08050, EC 1.14.11.55). Catalysed by ectoine hydroxylase: thpD (QOV41_14850).
L-Threonine <=> Glycine. L-Threonine <=> Glycine + Acetaldehyde (R00751, EC 4.1.2.48). Catalysed by threonine aldolase: ltaE (QOV41_06005).
Glycine => 5-Aminolevulinate. Succinyl-CoA + Glycine <=> 5-Aminolevulinate + CoA + CO2 (R00830, EC 2.3.1.37). Catalysed by 5-aminolevulinate synthase: hemA (QOV41_17275).
Glycine <=> L-Allothreonine. L-Allothreonine <=> Glycine + Acetaldehyde (R06171, EC 4.1.2.48). Catalysed by threonine aldolase: ltaE.
L-Threonine => 2-Oxobutanoate. L-Threonine <=> 2-Oxobutanoate + Ammonia (R00996, EC 4.3.1.19). Catalysed by threonine dehydratase: ilvA.
L-Serine => L-Tryptophan. L-Serine + Indoleglycerol phosphate <=> L-Tryptophan + D-Glyceraldehyde 3-phosphate + H2O (R02722, EC 4.2.1.20). Catalysed by tryptophan synthase alpha chain: trpA (QOV41_00545).
2-Phospho-D-glycerate <=> 3-Phospho-D-glycerate (R01518, EC 5.4.2.12). Catalysed by 2,3-bisphosphoglycerate-independent phosphoglycerate mutase: gpmI (QOV41_03830).

The pathway described above: Glycine, serine and threonine metabolism - Devosia rhizosphaerae
KEGG pathway dri00260
Class: Metabolism > Amino acid metabolism

Modules complete in this genome:
Ectoine biosynthesis, aspartate => ectoine (M00033)
Betaine biosynthesis, choline => betaine (M00555)
